Riboflavin/FAD biosynthesis in Solimonas K1W22B-7

Genome GCF_003428335.1 (Gammaproteobacteria); 7 of 12 orthologous groups present.

- ribA, GTP cyclohydrolase II (COG0807; EC 3.5.4.25): D0B54_RS10295 (WP_117291244.1, 402 aa), D0B54_RS11980 (WP_117291559.1, 195 aa)
- RibD1, Diaminohydroxyphosphoribosylaminopyrimidine deaminase (COG0117; EC 3.5.4.26): D0B54_RS10285 (WP_240433588.1, 395 aa)
- RibD2, 5-amino-6-(5-phosphoribosylamino)uracil reductase (COG1985; EC 1.1.1.193): D0B54_RS10285 (WP_240433588.1, 395 aa)
- RibB, 3,4-dihydroxy-2-butanone 4-phosphate synthase (COG0108; EC 4.1.99.12): D0B54_RS10295 (WP_117291244.1, 402 aa)
- RibE, 6,7-dimethyl-8-ribityllumazine synthase (COG0054; EC 2.5.1.78): D0B54_RS10300 (WP_205527319.1, 163 aa)
- RibC, Riboflavin synthase (COG0307; EC 2.5.1.9): D0B54_RS10290 (WP_117291243.1, 199 aa)
- RibF1, FAD synthase (COG0196; EC 2.7.7.2): D0B54_RS09755 (WP_117291144.1, 307 aa)
Not found in this genome: gch3 (COG2429), ArfB (COG1402), RibCA (COG1731), RifK (COG1339), RibL (COG0615)
